Pyruvate fermentation to lactate in Christensenella hongkongensis

Class: Fermentation. Proteins placed by automatic annotation (unreviewed entries).

Sub-pathway: (S)-lactate from pyruvate
Step 1 of 1: L-lactate dehydrogenase (EC 1.1.1.27). Genes: ldh (CHK_2537, A0A0M2NG27), ldh (CHK_3192, A0A0M2NGC5)
  (S)-lactate + NAD(+) = pyruvate + NADH + H(+) [RHEA:23444]
